XMP biosynthesis via de novo pathway in Alkalitalea saponilacus

Class: Purine metabolism. Proteins placed by automatic annotation (unreviewed entries).

Sub-pathway: XMP from IMP
Step 1 of 1: IMP dehydrogenase (EC 1.1.1.205). Genes: guaB (SAMN03080601_02451, A0A1T5HLS3)
  IMP + NAD(+) + H2O = XMP + NADH + H(+) [RHEA:11708]
